Citrate cycle (TCA cycle) - Guyparkeria sp. TX1
KEGG pathway guy00020
Organism: Guyparkeria sp. TX1
The steps and any description are KEGG's general ones. This genome's genes are matched to them by orthology.
Only part of this genome's gene assignments is listed here.
Class: Metabolism > Carbohydrate metabolism

The citrate cycle (TCA cycle, Krebs cycle) is an important aerobic pathway for the final steps of the oxidation of carbohydrates and fatty acids. The cycle starts with acetyl-CoA, the activated form of acetate, derived from glycolysis and pyruvate oxidation for carbohydrates and from beta oxidation of fatty acids. The two-carbon acetyl group in acetyl-CoA is transferred to the four-carbon compound of oxaloacetate to form the six-carbon compound of citrate. In a series of reactions two carbons in citrate are oxidized to CO2 and the reaction pathway supplies NADH for use in the oxidative phosphorylation and other metabolic processes. The pathway also supplies important precursor metabolites including 2-oxoglutarate. At the end of the cycle the remaining four-carbon part is transformed back to oxaloacetate. According to the genome sequence data, many organisms seem to lack genes for the full cycle, but contain genes for specific segments.

Reactions:
Enzyme N6-(dihydrolipoyl)lysine <=> Enzyme N6-(lipoyl)lysine. Enzyme N6-(dihydrolipoyl)lysine + NAD+ <=> Enzyme N6-(lipoyl)lysine + NADH + H+ (R07618, EC 1.8.1.4). Catalysed by dihydrolipoyl dehydrogenase: lpdA (VWP12_08230).
Succinyl-CoA <=> Succinate. ATP + Succinate + CoA <=> ADP + Orthophosphate + Succinyl-CoA (R00405, EC 6.2.1.5). Catalysed by succinyl-CoA synthetase alpha subunit: sucD (VWP12_01735).
